EMBL GEMs Soonwooa buanensis DSM 22323: Alanine and Aspartate Metabolism
Organism: Soonwooa buanensis DSM 22323
7 reactions and 10 genes.
The model file names no subsystems; reactions are grouped by the subsystem or pathway that their identifiers have in BiGG, VMH, KEGG or MetaCyc, so a group may be only a fragment of its pathway.

1. Alanine racemase (ALAR), EC 5.1.1.1
   L-Alanine <-> D-Alanine  (cytosol)
   Genes: WP_079667531.1

2. L-alanine transaminase (ALATA_L), EC 2.6.1.2
   2-Oxoglutarate + L-Alanine <-> L-Glutamate + Pyruvate  (cytosol)
   Genes: WP_079666925.1

3. Aspartate transaminase (ASPTA), EC 2.6.1.1
   2-Oxoglutarate + L-Aspartate <-> L-Glutamate + Oxaloacetate  (cytosol)
   Genes: WP_079666925.1 or WP_079667655.1 or WP_079667824.1

4. L-asparaginase (ASNNpp), EC 3.5.1.38
   L-Asparagine + H2O -> L-Aspartate + Ammonium  (periplasm)
   Genes: WP_079665570.1

5. L-asparaginase (ASNN), EC 3.5.1.38
   L-Asparagine + H2O -> L-Aspartate + Ammonium  (cytosol)
   Genes: WP_079665570.1 or WP_079666766.1 or WP_079666936.1

6. Asparagine synthase (glutamine-hydrolysing) (ASNS1), EC 6.3.5.4
   L-Aspartate + ATP + L-Glutamine + H2O -> AMP + L-Asparagine + L-Glutamate + H+ + Diphosphate  (cytosol)
   Genes: WP_079666081.1 or WP_079666599.1

7. L-aspartase (ASPT), EC 4.3.1.1
   L-Aspartate -> Fumarate + Ammonium  (cytosol)
   Genes: WP_079666975.1